A KEGG organism pathway
Organism: Dyadobacter fanqingshengii (Prokaryotes > Bacteria > Bacteroidota > Dyadobacter)
Projected from a reference pathway through KEGG orthologs, so not all of it need apply to this organism.

[Reactions]
* alpha-D-Ribose 1,2-cyclic phosphate 5-phosphate => D-Ribose 1,5-bisphosphate. alpha-D-Ribose 1,2-cyclic phosphate 5-phosphate + H2O <=> D-Ribose 1,5-bisphosphate (R10205, EC 3.1.4.55). Catalysed by phosphoribosyl 1,2-cyclic phosphate phosphodiesterase: NFI81_00065.
* 2-Aminoethylphosphonate => 2-Acetamidoethylphosphonate. Acetyl-CoA + 2-Aminoethylphosphonate <=> 2-Acetamidoethylphosphonate + CoA (R11479, EC 2.3.1.280). Catalysed by (aminoalkyl)phosphonate N-acetyltransferase / [protein]-L-lysine N-acetyltransferase: NFI81_10865.

Name of this pathway: Phosphonate and phosphinate metabolism - Dyadobacter fanqingshengii
KEGG pathway dfq00440
Class: Metabolism > Metabolism of other amino acids
